UMP biosynthesis via de novo pathway in Aspergillus tanneri

Class: Pyrimidine metabolism. Proteins placed by automatic annotation (unreviewed entries).

Sub-pathway: (S)-dihydroorotate from bicarbonate
Step 2 of 3: aspartate carbamoyltransferase (EC 2.1.3.2); carbamoyl-phosphate synthase (glutamine-hydrolyzing) (EC 6.3.5.5); carbamoyl-phosphate synthase (ammonia) (EC 6.3.4.16); glutaminase (EC 3.5.1.2). Genes: EYZ11_002620 (A0A4S3JQH7)
  carbamoyl phosphate + L-aspartate = N-carbamoyl-L-aspartate + phosphate + H(+) [RHEA:20013]
  hydrogencarbonate + L-glutamine + 2 ATP + H2O = carbamoyl phosphate + L-glutamate + 2 ADP + phosphate + 2 H(+) [RHEA:18633]
  hydrogencarbonate + NH4(+) + 2 ATP = carbamoyl phosphate + 2 ADP + phosphate + 2 H(+) [RHEA:18029]
  L-glutamine + H2O = L-glutamate + NH4(+) [RHEA:15889]

Sub-pathway: orotate from (S)-dihydroorotate (quinone route)
Step 1 of 1: dihydroorotate dehydrogenase (quinone) (EC 1.3.5.2). Genes: EYZ11_002760 (A0A4S3JS50)
  (S)-dihydroorotate + a quinone = orotate + a quinol [RHEA:30187]

Sub-pathway: UMP from orotate
Step 2 of 2: orotidine-5'-phosphate decarboxylase (EC 4.1.1.23). Genes: EYZ11_008675 (A0A4S3J9U1)
  orotidine 5'-phosphate + H(+) = UMP + CO2 [RHEA:11596]

Not placed at a step:
Other members. Genes: EYZ11_006022 (A0A4S3JGI2), EYZ11_001296 (A0A4S3JUX1)
